Molybdopterin biosynthesis in Pseudohaemophilus paraphrohaemolyticus

Class: Cofactor biosynthesis. Proteins placed by automatic annotation (unreviewed entries).

Member: molybdopterin synthase (EC 2.8.1.12). Genes: DPV92_00680 (A0A369ZQG4)
  2 [molybdopterin-synthase sulfur-carrier protein]-C-terminal-Gly-aminoethanethioate + cyclic pyranopterin phosphate + H2O = molybdopterin + 2 [molybdopterin-synthase sulfur-carrier protein]-C-terminal Gly-Gly + 2 H(+) [RHEA:26333]
Member: molybdopterin adenylyltransferase (EC 2.7.7.75). Genes: DPV92_09080 (A0A369ZLE8)
  molybdopterin + ATP + H(+) = adenylyl-molybdopterin + diphosphate [RHEA:31331]
Member: molybdopterin molybdotransferase (EC 2.10.1.1). Genes: DPV92_01500 (A0A369ZVG5)
  adenylyl-molybdopterin + molybdate = Mo-molybdopterin + AMP + H(+) [RHEA:35047]
Member: GTP 3',8-cyclase (EC 4.1.99.22). Genes: moaA (DPV92_00665, A0A369ZUS4)
  GTP + AH2 + S-adenosyl-L-methionine = (8S)-3',8-cyclo-7,8-dihydroguanosine 5'-triphosphate + 5'-deoxyadenosine + L-methionine + A + H(+) [RHEA:49576]
Member: cyclic pyranopterin monophosphate synthase (EC 4.6.1.17). Genes: moaC (DPV92_00670, A0A369ZWQ6)
  (8S)-3',8-cyclo-7,8-dihydroguanosine 5'-triphosphate = cyclic pyranopterin phosphate + diphosphate [RHEA:49580]
Other members. Genes: DPV92_00675 (A0A369ZV03)
